L-threonine biosynthesis in Mycobacterium paraseoulense

Class: Amino-acid biosynthesis. Proteins placed by automatic annotation (unreviewed entries).

Sub-pathway: L-threonine from L-aspartate
Step 1 of 5: aspartate kinase (EC 2.7.2.4). Genes: BST39_28080 (A0A1X0I215)
  L-aspartate + ATP = 4-phospho-L-aspartate + ADP [RHEA:23776]
Step 2 of 5: aspartate-semialdehyde dehydrogenase (EC 1.2.1.11). Genes: asd (BST39_28085, A0A1X0I236)
  L-aspartate 4-semialdehyde + phosphate + NADP(+) = 4-phospho-L-aspartate + NADPH + H(+) [RHEA:24284]
Step 3 of 5: homoserine dehydrogenase (EC 1.1.1.3). Genes: BST39_06350 (A0A1X0IEM3)
  L-homoserine + NAD(+) = L-aspartate 4-semialdehyde + NADH + H(+) [RHEA:15757]
  L-homoserine + NADP(+) = L-aspartate 4-semialdehyde + NADPH + H(+) [RHEA:15761]
Step 4 of 5: homoserine kinase (EC 2.7.1.39). Genes: thrB (BST39_06360, A0A1X0IDN4)
  L-homoserine + ATP = O-phospho-L-homoserine + ADP + H(+) [RHEA:13985]
Step 5 of 5: threonine synthase (EC 4.2.3.1). Genes: BST39_06355 (A0A1X0IF38)
  O-phospho-L-homoserine + H2O = L-threonine + phosphate [RHEA:10840]
